One subsystem of EMBL GEMs Sphingopyxis alaskensis RB2256, a genome-scale metabolic model of Sphingopyxis alaskensis RB2256: 3 reactions.
The model file names no subsystems; reactions are grouped by the subsystem or pathway that their identifiers have in BiGG, VMH, KEGG or MetaCyc, so a group may be only a fragment of its pathway.

- H2O + Phosphatidylethanolamine (dihexadecanoyl, n-C16:0) => 2-Acyl-sn-glycero-3-phosphoethanolamine (n-C16:0) + H+ + Hexadecanoate (n-C16:0) in the cytosol. PLIPA1E160 (EC 3.1.1.32), no gene assigned.
- H2O + Phosphatidylethanolamine (dioctadecanoyl, n-C18:0) => 2-Acyl-sn-glycero-3-phosphoethanolamine (n-C18:0) + H+ + Octadecanoate (n-C18:0) in the cytosol. PLIPA1E180 (EC 3.1.1.32), no gene assigned.
- 3 H+ + Malonyl-CoA + 2 NADPH + Octadecanoate (n-C18:0) => CO2 + CoA + H2O + 2 NADP+ + Arachidic acid in the cytosol. FAS200, no gene assigned.

Subsystem: Fatty Acid Metabolism